A KEGG organism pathway
Organism: Elioraea tepida (Prokaryotes > Bacteria > Alphaproteobacteria > Elioraea)
Genes are placed on KEGG's reference pathway by orthology. The organism may not use every step.

[Genes]
- KO353_01190: TolC family outer membrane protein [K12340]
- KO353_10065: TolC family protein [K12340]
- secD (KO353_15450): protein translocase subunit SecD [K12257]
- secE (KO353_12080): preprotein translocase subunit SecE [K03073]
- secG (KO353_00755): preprotein translocase subunit SecG [K03075]
- secY (KO353_12245): preprotein translocase subunit SecY [K03076]
- yajC (KO353_01480): preprotein translocase subunit YajC [K03210]
- yidC (KO353_14125): membrane protein insertase YidC [K03217]
- secA (KO353_03915): preprotein translocase subunit SecA [K03070; EC 7.4.2.8]
- ftsY (KO353_14030): signal recognition particle-docking protein FtsY [K03110]
- secB (KO353_07725): protein-export chaperone SecB [K03071]
- ffh (KO353_04520): signal recognition particle protein [K03106; EC 3.6.5.4]
- KO353_01440: twin-arginine translocase TatA/TatE family subunit [K03116]
- KO353_06080: twin-arginine translocase TatA/TatE family subunit [K03116]
- tatB (KO353_01445): Sec-independent protein translocase protein TatB [K03117]
- tatC (KO353_01450): twin-arginine translocase subunit TatC [K03118]
- VgrG (KO353_15830): type VI secretion system tip protein VgrG [K11904]
- hcp (KO353_05100): type VI secretion system tube protein Hcp [K11903]

This pathway is Bacterial secretion system - Elioraea tepida.
KEGG pathway elio03070
Class: Environmental Information Processing > Membrane transport
